Porphyrin metabolism - Agrobacterium vaccinii
KEGG pathway avq00860
Organism: Agrobacterium vaccinii (Prokaryotes > Bacteria > Alphaproteobacteria > Agrobacterium)
Projected from a reference pathway through KEGG orthologs, so not all of it need apply to this organism.
Class: Metabolism > Metabolism of cofactors and vitamins

Porphyrins are a group of chemical compounds with the backbone ring structure consisting of four linked pyrrole units. Metal complexes of porphyrins, as well as those of corrinoids with the one-carbon shorter ring structure, play important biological roles. They include iron-containing heme, magnesium-containing chlorophyll, nickel-containing coenzyme F430 and cobalt-containing cobamide (such as vitamin B12 coenzyme) as shown in this map.

## Cobalamin biosynthesis, anaerobic, uroporphyrinogen III => sirohydrochlorin => cobyrinate a,c-diamide (module M00924, partly present)
Step 1: Uroporphyrinogen III => Precorrin 2. 2 S-Adenosyl-L-methionine + Uroporphyrinogen III <=> 2 S-Adenosyl-L-homocysteine + Precorrin 2 (R03194, EC 2.1.1.107). Catalysed by uroporphyrin-III C-methyltransferase / precorrin-2 dehydrogenase / sirohydrochlorin ferrochelatase: cobA (HRR99_07480).
Step 2: Precorrin 2 => Sirohydrochlorin. Precorrin 2 + NAD+ <=> Sirohydrochlorin + NADH + H+ (R03947, EC 1.3.1.76). Catalysed by uroporphyrin-III C-methyltransferase / precorrin-2 dehydrogenase / sirohydrochlorin ferrochelatase: cobA.
Step 3: Sirohydrochlorin => Cobalt-sirohydrochlorin. Reaction R05807. No gene is listed for this step.
Step 4: Cobalt-sirohydrochlorin => Cobalt-factor III. Cobalt-sirohydrochlorin + S-Adenosyl-L-methionine <=> Cobalt-factor III + S-Adenosyl-L-homocysteine (R05808, EC 2.1.1.151). Catalysed by precorrin-2/cobalt-factor-2 C20-methyltransferase: HRR99_14295.
Step 5: Cobalt-factor III => Cobalt-precorrin 4. S-Adenosyl-L-methionine + Cobalt-factor III + Reduced acceptor <=> S-Adenosyl-L-homocysteine + Cobalt-precorrin 4 + Acceptor (R11580, EC 2.1.1.272). Catalysed by precorrin-3B C17-methyltransferase / cobalt-factor III methyltransferase: HRR99_14290.
Step 6: Cobalt-precorrin 4 => Cobalt-precorrin 5A. Cobalt-precorrin 4 + S-Adenosyl-L-methionine <=> Cobalt-precorrin 5A + S-Adenosyl-L-homocysteine (R05810, EC 2.1.1.271). Catalysed by precorrin-4/cobalt-precorrin-4 C11-methyltransferase: cobM (HRR99_14270).
Step 7: Cobalt-precorrin 5A => Cobalt-precorrin 5B. Cobalt-precorrin 5A + H2O <=> Cobalt-precorrin 5B + Acetaldehyde (R07772, EC 3.7.1.12). Catalysed by cobalt-precorrin 5A hydrolase: HRR99_14275.
Step 8: Cobalt-precorrin 5B => Cobalt-precorrin 6. Cobalt-precorrin 5B + S-Adenosyl-L-methionine <=> Cobalt-precorrin 6 + S-Adenosyl-L-homocysteine (R07773, EC 2.1.1.195). Catalysed by cobalt-precorrin-5B (C1)-methyltransferase: HRR99_14265.
Step 9: Cobalt-precorrin 6 => Cobalt-dihydro-precorrin 6. Cobalt-precorrin 6 + NADH + H+ <=> Cobalt-dihydro-precorrin 6 + NAD+ (R05812, EC 1.3.1.106). Catalysed by precorrin-6A/cobalt-precorrin-6A reductase: HRR99_14285.
Step 10: Cobalt-dihydro-precorrin 6 => Cobalt-precorrin 7. Cobalt-dihydro-precorrin 6 + S-Adenosyl-L-methionine <=> Cobalt-precorrin 7 + S-Adenosyl-L-homocysteine + CO2 (R07774, EC 2.1.1.196). Catalysed by precorrin-6B C5,15-methyltransferase / cobalt-precorrin-6B C5,C15-methyltransferase: cbiE (HRR99_14280).
Step 11: Cobalt-precorrin 7 => Cobalt-precorrin 8. Cobalt-precorrin 7 + S-Adenosyl-L-methionine <=> Cobalt-precorrin 8 + S-Adenosyl-L-homocysteine (R07775, EC 2.1.1.289). Catalysed by precorrin-6B C5,15-methyltransferase / cobalt-precorrin-6B C5,C15-methyltransferase: cbiE.
Step 12: Cobalt-precorrin 8 <=> Cobyrinate (R05814, EC 5.4.99.60). Catalysed by precorrin-8X/cobalt-precorrin-8 methylmutase: HRR99_14300.
Step 13: Cobyrinate => Cob(II)yrinate a,c diamide. Cobyrinate + 2 L-Glutamine + 2 ATP + 2 H2O <=> Cob(II)yrinate a,c diamide + 2 L-Glutamate + 2 ADP + 2 Orthophosphate (R05815, EC 6.3.5.11). Catalysed by cobyrinic acid a,c-diamide synthase: HRR99_14260.

## Cobalamin biosynthesis, aerobic, uroporphyrinogen III => precorrin 2 => cobyrinate a,c-diamide (module M00925, partly present)
Step 1: Uroporphyrinogen III => Precorrin 2. Reaction R03194 (cobA), as in step 1 of module M00924.
Step 2: Precorrin 2 => Precorrin 3A. S-Adenosyl-L-methionine + Precorrin 2 <=> S-Adenosyl-L-homocysteine + Precorrin 3A + H+ (R03948, EC 2.1.1.130). Catalysed by precorrin-2/cobalt-factor-2 C20-methyltransferase: HRR99_14295.
Step 3: Precorrin 3A => Precorrin 3B. Precorrin 3A + Oxygen + NADH + H+ <=> Precorrin 3B + NAD+ + H2O (R05217, EC 1.14.13.83). Catalysed by precorrin-3B synthase: cobG (HRR99_14305).
Step 4: Precorrin 3B => Precorrin 4. S-Adenosyl-L-methionine + Precorrin 3B <=> S-Adenosyl-L-homocysteine + Precorrin 4 (R05180, EC 2.1.1.131). Catalysed by precorrin-3B C17-methyltransferase / cobalt-factor III methyltransferase: HRR99_14290.
Step 5: Precorrin 4 => Precorrin 5. S-Adenosyl-L-methionine + Precorrin 4 <=> S-Adenosyl-L-homocysteine + Precorrin 5 (R05181, EC 2.1.1.133). Catalysed by precorrin-4/cobalt-precorrin-4 C11-methyltransferase: cobM.
Step 6: Precorrin 5 => Precorrin 6X. Reaction R05219. No gene is listed for this step.
Step 7: Precorrin 6X => Precorrin 6Y. Precorrin 6Y + NADP+ <=> Precorrin 6X + NADPH + H+ (R05150, EC 1.3.1.54). Catalysed by precorrin-6A/cobalt-precorrin-6A reductase: HRR99_14285.
Step 8: Precorrin 6Y => Precorrin 8X. 2 S-Adenosyl-L-methionine + Precorrin 6Y <=> 2 S-Adenosyl-L-homocysteine + Precorrin 8X + CO2 (R05149, EC 2.1.1.132). Catalysed by precorrin-6B C5,15-methyltransferase / cobalt-precorrin-6B C5,C15-methyltransferase: cbiE.
Step 9: Precorrin 8X <=> Hydrogenobyrinate (R05177, EC 5.4.99.61). Catalysed by precorrin-8X/cobalt-precorrin-8 methylmutase: HRR99_14300.
Step 10: Hydrogenobyrinate => Hydrogenobyrinate a,c diamide. Hydrogenobyrinate + 2 L-Glutamine + 2 ATP + 2 H2O <=> Hydrogenobyrinate a,c diamide + 2 Orthophosphate + 2 L-Glutamate + 2 ADP (R05224, EC 6.3.5.9). Catalysed by cobyrinic acid a,c-diamide synthase: HRR99_14260.
Step 11: Hydrogenobyrinate a,c diamide => Cob(II)yrinate a,c diamide. Hydrogenobyrinate a,c diamide + Cobalt ion + ATP + H2O <=> Cob(II)yrinate a,c diamide + Orthophosphate + ADP + H+ (R05227, EC 6.6.1.2). Catalysed by cobaltochelatase CobN: cobN (HRR99_14310); cobaltochelatase CobS: cobS (HRR99_16970); cobaltochelatase CobT: cobT (HRR99_16965).

## Heme biosynthesis, plants and bacteria, glutamate => heme (module M00121, partly present)
Step 1: L-Glutamate => L-Glutamyl-tRNA(Glu). tRNA(Glu) + L-Glutamate + ATP <=> L-Glutamyl-tRNA(Glu) + Diphosphate + AMP (R05578, EC 6.1.1.17). Catalysed by glutamyl-tRNA synthetase: HRR99_12555.
Step 2: L-Glutamyl-tRNA(Glu) => (S)-4-Amino-5-oxopentanoate. Reaction R04109. No gene is listed for this step.
Step 3: (S)-4-Amino-5-oxopentanoate => 5-Aminolevulinate. Reaction R02272. No gene is listed for this step.
Step 4: 5-Aminolevulinate => Porphobilinogen. 2 5-Aminolevulinate <=> Porphobilinogen + 2 H2O (R00036, EC 4.2.1.24). Catalysed by porphobilinogen synthase: hemB (HRR99_08885).
Step 5: Porphobilinogen => Hydroxymethylbilane. 4 Porphobilinogen + H2O <=> Hydroxymethylbilane + 4 Ammonia (R00084, EC 2.5.1.61). Catalysed by hydroxymethylbilane synthase: hemC (HRR99_13610).
Step 6: Hydroxymethylbilane => Uroporphyrinogen III. Hydroxymethylbilane <=> Uroporphyrinogen III + H2O (R03165, EC 4.2.1.75). Catalysed by uroporphyrinogen-III synthase: HRR99_13615.
Step 7: Uroporphyrinogen III => Coproporphyrinogen III. Uroporphyrinogen III <=> Coproporphyrinogen III + 4 CO2 (R03197, EC 4.1.1.37). Catalysed by uroporphyrinogen decarboxylase: HRR99_14450.
Step 8: Coproporphyrinogen III => Protoporphyrinogen IX. Coproporphyrinogen III + Oxygen <=> Protoporphyrinogen IX + 2 CO2 + 2 H2O (R03220, EC 1.3.3.3). Catalysed by coproporphyrinogen III oxidase: hemF (HRR99_10685). Alternatively: Coproporphyrinogen III + 2 S-Adenosyl-L-methionine <=> Protoporphyrinogen IX + 2 CO2 + 2 L-Methionine + 2 5'-Deoxyadenosine (R06895, EC 1.3.98.3). Catalysed by oxygen-independent coproporphyrinogen III oxidase: hemN (HRR99_06675).
Step 9: Protoporphyrinogen IX => Protoporphyrin. Protoporphyrinogen IX + 3 Acceptor <=> Protoporphyrin + 3 Reduced acceptor (R12605, EC 1.3.99.-). Catalysed by protoporphyrinogen IX oxidase: hemJ (HRR99_14445), HRR99_17465.
Step 10: Protoporphyrin => Heme. Protoporphyrin + Fe2+ <=> Heme + 2 H+ (R00310, EC 4.98.1.1). Catalysed by protoporphyrin/coproporphyrin ferrochelatase: HRR99_12230.

## Cobalamin biosynthesis, cobyrinate a,c-diamide => cobalamin (module M00122, partly present)
Step 1: Cob(II)yrinate a,c diamide => Adenosyl cobyrinate a,c diamide. 2 ATP + 2 Cob(II)yrinate a,c diamide + [Reduced NADPH---hemoprotein reductase] <=> 2 Triphosphate + 2 Adenosyl cobyrinate a,c diamide + [Oxidized NADPH---hemoprotein reductase] (R12184, EC 2.5.1.17). Catalysed by cob(I)alamin adenosyltransferase: HRR99_18805; cob(I)alamin adenosyltransferase: cobO (HRR99_14325).
Step 2: Adenosyl cobyrinate a,c diamide => Adenosyl cobyrinate hexaamide. Adenosyl cobyrinate a,c diamide + 4 L-Glutamine + 4 ATP + 4 H2O <=> Adenosyl cobyrinate hexaamide + 4 L-Glutamate + 4 Orthophosphate + 4 ADP (R05225, EC 6.3.5.10). Catalysed by adenosylcobyric acid synthase: HRR99_14330.
Step 3: Adenosyl cobyrinate hexaamide => Adenosyl cobinamide. ATP + Adenosyl cobyrinate hexaamide + (R)-1-Aminopropan-2-ol <=> ADP + Orthophosphate + Adenosyl cobinamide (R07302, EC 6.3.1.10). Catalysed by cobalamin biosynthesis protein CobC: HRR99_14340; adenosylcobinamide-phosphate synthase: cobD (HRR99_14335).
Step 4: Adenosyl cobinamide => Adenosyl cobinamide phosphate. Adenosyl cobinamide + ATP <=> Adenosyl cobinamide phosphate + ADP (R05221, EC 2.7.1.156). Catalysed by adenosylcobinamide kinase / adenosylcobinamide-phosphate guanylyltransferase: cobU (HRR99_07875). Alternatively: Adenosyl cobinamide + GTP <=> Adenosyl cobinamide phosphate + GDP (R06558, EC 2.7.1.156). Catalysed by adenosylcobinamide kinase / adenosylcobinamide-phosphate guanylyltransferase: cobU.
- Alternative to steps 3-4: Adenosyl cobyrinate hexaamide => Adenosyl cobinamide phosphate. Adenosyl cobyrinate hexaamide + D-1-Aminopropan-2-ol O-phosphate + ATP <=> Adenosyl cobinamide phosphate + ADP + Orthophosphate (R06529, EC 6.3.1.10). Catalysed by cobalamin biosynthesis protein CobC: HRR99_14340; adenosylcobinamide-phosphate synthase: cobD.
Step 5: Adenosyl cobinamide phosphate => Adenosine-GDP-cobinamide. Adenosyl cobinamide phosphate + GTP <=> Adenosine-GDP-cobinamide + Diphosphate (R05222, EC 2.7.7.62). Catalysed by adenosylcobinamide kinase / adenosylcobinamide-phosphate guanylyltransferase: cobU.
Step 6: New starting compound: Dimethylbenzimidazole => N1-(5-Phospho-alpha-D-ribosyl)-5,6-dimethylbenzimidazole. Nicotinate D-ribonucleotide + Dimethylbenzimidazole <=> Nicotinate + N1-(5-Phospho-alpha-D-ribosyl)-5,6-dimethylbenzimidazole + H+ (R04148, EC 2.4.2.21). Catalysed by nicotinate-nucleotide--dimethylbenzimidazole phosphoribosyltransferase: cobT (HRR99_08395).
Step 7: N1-(5-Phospho-alpha-D-ribosyl)-5,6-dimethylbenzimidazole => alpha-Ribazole. Reaction R04594. No gene is listed for this step.
Step 8: Adenosine-GDP-cobinamide + alpha-Ribazole => Cobamide coenzyme. Cobamide coenzyme + GMP <=> Adenosine-GDP-cobinamide + alpha-Ribazole (R05223, EC 2.7.8.26). Catalysed by adenosylcobinamide-GDP ribazoletransferase: HRR99_08400.

## Further reactions
- Coproporphyrin III => Fe-coproporphyrin III. Fe-coproporphyrin III + 2 H+ <=> Coproporphyrin III + Fe2+ (R11329, EC 4.99.1.9). Catalysed by protoporphyrin/coproporphyrin ferrochelatase: HRR99_12230.
- Glycine => 5-Aminolevulinate. Succinyl-CoA + Glycine <=> 5-Aminolevulinate + CoA + CO2 (R00830, EC 2.3.1.37). Catalysed by 5-aminolevulinate synthase: hemA (HRR99_13410).
- Sirohydrochlorin => Siroheme. Siroheme + 2 H+ <=> Fe2+ + Sirohydrochlorin (R02864, EC 4.99.1.4). Catalysed by uroporphyrin-III C-methyltransferase / precorrin-2 dehydrogenase / sirohydrochlorin ferrochelatase: cobA.
- Cob(I)yrinate a,c diamide => Adenosyl cobyrinate a,c diamide. Cob(I)yrinate a,c diamide + ATP <=> Adenosyl cobyrinate a,c diamide + Triphosphate (R05220, EC 2.5.1.17). Catalysed by cob(I)alamin adenosyltransferase: HRR99_18805; cob(I)alamin adenosyltransferase: cobO.
- Uroporphyrinogen I => Coproporphyrinogen I. Uroporphyrinogen I <=> Coproporphyrinogen I + 4 CO2 (R04972, EC 4.1.1.37). Catalysed by uroporphyrinogen decarboxylase: HRR99_14450.
- Fe2+ => Fe3+. Oxygen + 4 Fe2+ + 4 H+ <=> 4 Fe3+ + 2 H2O (R00078, EC 1.16.3.1). Catalysed by bacterioferritin: bfr (HRR99_13735).
- Heme => Heme O. Heme + H2O + trans,trans-Farnesyl diphosphate <=> Heme O + Diphosphate (R07411, EC 2.5.1.141). Catalysed by heme o synthase: HRR99_02785.
- Heme O => Heme A. Heme O + H2O + 2 Acceptor <=> Heme A + 2 Reduced acceptor (R07412, EC 1.17.99.9). Catalysed by heme a synthase: HRR99_05915.
- Heme => Biliverdin-IX-delta + Fe2+. Heme + 3 Reduced acceptor + 3 Oxygen <=> Biliverdin-IX-delta + CO + Fe2+ + 3 Acceptor + 3 H2O (R11816, EC 1.14.99.58). Catalysed by heme oxygenase (biliverdin-IX-beta and delta-forming): HRR99_19225; heme oxygenase (biliverdin-IX-beta and delta-forming): HRR99_10145.
- Heme => Biliverdin-IX-beta + Fe2+. Heme + 3 Reduced acceptor + 3 Oxygen <=> Biliverdin-IX-beta + CO + Fe2+ + 3 Acceptor + 3 H2O (R11817, EC 1.14.99.58). Catalysed by heme oxygenase (biliverdin-IX-beta and delta-forming): HRR99_19225; heme oxygenase (biliverdin-IX-beta and delta-forming): HRR99_10145.
- Cob(I)alamin => Cobamide coenzyme. ATP + Cob(I)alamin <=> Triphosphate + Cobamide coenzyme (R01492, EC 2.5.1.17). Catalysed by cob(I)alamin adenosyltransferase: HRR99_18805; cob(I)alamin adenosyltransferase: cobO.
- Cobinamide => Adenosyl cobinamide. ATP + Cobinamide <=> Triphosphate + Adenosyl cobinamide (R07268, EC 2.5.1.17). Catalysed by cob(I)alamin adenosyltransferase: HRR99_18805; cob(I)alamin adenosyltransferase: cobO.

## Compounds on the reference map, across all species
L-Glutamate; Heme; Glycine; L-Threonine; Cobamide coenzyme; 5-Aminolevulinate; Bilirubin; Biliverdin; Cytochrome c; Cob(II)alamin; Siroheme; Cob(I)alamin; Porphobilinogen; Aquacob(III)alamin; Hydroxymethylbilane; Uroporphyrinogen III; Protoporphyrinogen IX; Hemoglobin; Chlorophyllide; Protoporphyrin; Precorrin 2; Uroporphyrin III; 4,5-Dioxopentanoate; Cyanocobalamin; Protochlorophyllide; L-Glutamyl-tRNA(Glu); Transferrin[Fe(II)]2; Dimethylbenzimidazole; Transferrin[Fe(III)]2; (R)-1-Aminopropan-2-ol; Coproporphyrinogen III; Aminoimidazole ribotide; Magnesium protoporphyrin; (S)-4-Amino-5-oxopentanoate; D-1-Aminopropan-2-ol O-phosphate; Magnesium protoporphyrin monomethyl ester; N1-(5-Phospho-alpha-D-ribosyl)-5,6-dimethylbenzimidazole; Chlorophyll a; Chlorophyll b; Uroporphyrinogen I; Uroporphyrin I; Coproporphyrinogen I; Coproporphyrin I; Coproporphyrin III; Precorrin 3A; Cobyrinate; Cobinamide; alpha-Ribazole; Coenzyme F430; Sirohydrochlorin; Apoferritin; Apotransferrin; Oxyhemoglobin; Myoglobin; Cytochrome a; Catalase; Peroxidase; (3Z)-Phycocyanobilin; Bilirubin beta-diglucuronide; L-Urobilinogen; I-Urobilinogen; D-Urobilinogen; L-Urobilin; Urobilin; D-Urobilin; Pheophytin a; Bacteriopheophytin; (3Z)-Phycoerythrobilin; (3Z)-Phytochromobilin; Precorrin 6Y; Precorrin 6X; Hydrogenobyrinate; Precorrin 3B; Precorrin 4; Precorrin 8X; Precorrin 5; Hydrogenobyrinate a,c diamide; Cob(II)yrinate a,c diamide; Cob(I)yrinate a,c diamide; Adenosyl cobyrinate a,c diamide; Adenosyl cobyrinate hexaamide; Adenosyl cobinamide; Adenosyl cobinamide phosphate; Adenosine-GDP-cobinamide; Bacteriochlorophyll a; Bacteriochlorophyll b; Cobalt-sirohydrochlorin; Cobalt-precorrin 4; Cobalt-precorrin 6; Cobalt-dihydro-precorrin 6; Cobalt-precorrin 8; 15,16-Dihydrobiliverdin; 13(1)-Hydroxy-magnesium-protoporphyrin IX 13-monomethyl ester; 13(1)-Oxo-magnesium-protoporphyrin IX 13-monomethyl ester; Divinylprotochlorophyllide; Divinyl chlorophyllide a; Divinylchlorophyll a; Zn-Bacteriochlorophyll a; L-Threonine O-3-phosphate; Fe2+; Fe3+; Heme A; Heme O; Cobalt-precorrin 5A; Cobalt-precorrin 5B; Cobalt-precorrin 7; 7(1)-Hydroxychlorophyllide a; Chlorophyllide b; Cobalt-factor III; Pheophorbide a; Red chlorophyll catabolite; Pyropheophorbide a; Primary fluorescent chlorophyll catabolite; 7(1)-Hydroxychlorophyll a; 3-Vinylbacteriochlorophyllide a; 3-Hydroxyethylbacteriochlorophyllide a; 3-Hydroxyethylchlorophyllide a; Bacteriochlorophyllide a; Bacteriochlorophyllide b; 8-Ethyl-12-methyl-3-vinylbacteriochlorophyllide d; Bacteriochlorophyllide d; Bacteriochlorophyllide c; Bacteriochlorophyll d; Bacteriochlorophyll c; Ferritin; 5-Oxo-delta-bilirubin; Geranylgeranyl bacteriochlorophyllide a; Fe-coproporphyrin III; 8,12-Diethyl-3-vinylbacteriochlorophyllide d; 12-Ethyl-8-propyl-3-vinylbacteriochlorophyllide d; 12-Ethyl-8-isobutyl-3-vinylbacteriochlorophyllide d; 8-Ethyl-12-methylbacteriochlorophyllide d; 8,12-Diethylbacteriochlorophyllide d; 12-Ethyl-8-propylbacteriochlorophyllide d; 12-Ethyl-8-isobutylbacteriochlorophyllide d; Geranylgeranyl bacteriochlorophyllide b; Nickel-sirohydrochlorin; Nickel-sirohydrochlorin a,c-diamide; 15,17(3)-Seco-F430-17(3)-acid; Bacteriochlorophyllide e; Biliverdin-IX-delta; Biliverdin-IX-beta; 5-Hydroxybenzimidazole; 12,18-Didecarboxysiroheme; Dihydro-heme d1; Heme d1; 5-Methoxybenzimidazole; 5-Methoxy-6-methylbenzimidazole

## Related pathways
- Purine metabolism; Alanine, aspartate and glutamate metabolism; Glycine, serine and threonine metabolism; Riboflavin metabolism
